EMBL GEMs Deinococcus soli Cha et al 2016 N5: Amino acids and related molecules
Organism: Deinococcus soli Cha et al 2016 N5
8 reactions and 8 genes.
The model file names no subsystems; reactions are grouped by the subsystem or pathway that their identifiers have in BiGG, VMH, KEGG or MetaCyc, so a group may be only a fragment of its pathway.

- L-Arginine + H2O → Urea + L Ornithine in the cytosol. Arginase (EC 3.5.3.1), encoded by WP_046844107.1.
- Carbamoyl phosphate + L Ornithine ⇌ L-Citrulline + H+ + Phosphate in the cytosol. Ornithine carbamoyltransferase (EC 2.1.3.3), encoded by WP_046842955.1.
- N2-Acetyl-L-ornithine + L-Glutamate ⇌ N-Acetyl-L-glutamate + L Ornithine in the cytosol. Ornithine transacetylase (EC 2.3.1.35), encoded by WP_046844653.1.
- D-Alanyl-D-alanine + H2O → 2 D-Alanine in the extracellular space. D alanyl aminopeptidase (EC 3.4.13.22), encoded by WP_046844715.1.
- L-Glutamate + 3-(Imidazol-4-yl)-2-oxopropyl phosphate → 2-Oxoglutarate + H+ + L-Histidinol phosphate in the cytosol. Histidinol phosphate transaminase (EC 2.6.1.9), encoded by WP_046842926.1 or WP_046844207.1.
- CoA + NAD+ + S Methylmalonate semialdehyde → CO2 + NADH + Propanoyl-CoA in the cytosol. Methylmalonate semialdehyde dehydrogenase  acylating, no gene assigned.
- H+ + H2O + 1-(5-Phosphoribosyl)-AMP → 1-(5-Phosphoribosyl)-5-[(5-phosphoribosylamino)methylideneamino]imidazole-4-carboxamide in the cytosol. Phosphoribosyl AMP cyclohydrolase (EC 3.5.4.19), encoded by WP_046844338.1.
- L-Cysteine + H2O → H+ + Hydrogen sulfide + Ammonium + Pyruvate in the cytosol. Tryptophanase  L cysteine (EC 4.4.1.1, 4.4.1.28, 4.4.1.8), encoded by WP_052751034.1.

Genes: WP_046844107.1, WP_046844715.1, WP_046842926.1, WP_046844207.1, WP_046842955.1, WP_046844653.1, WP_046844338.1, WP_052751034.1